Polyunsaturated fatty acid biosynthesis in Ornithorhynchus anatinus

Class: Lipid metabolism. Proteins placed by automatic annotation (unreviewed entries).

Member: very-long-chain 3-oxoacyl-CoA synthase (EC 2.3.1.199). Genes: ELOVL2 (K7EF89)
  a very-long-chain acyl-CoA + malonyl-CoA + H(+) = a very-long-chain 3-oxoacyl-CoA + CO2 + CoA [RHEA:32727]
Member: very-long-chain 3-oxoacyl-CoA synthase (EC 2.3.1.199). Genes: ELOVL5 (F6R8E9)
  a very-long-chain acyl-CoA + malonyl-CoA + H(+) = a very-long-chain 3-oxoacyl-CoA + CO2 + CoA [RHEA:32727]
  (5Z,8Z,11Z,14Z)-eicosatetraenoyl-CoA + malonyl-CoA + H(+) = (7Z,10Z,13Z,16Z)-3-oxodocosatetraenoyl-CoA + CO2 + CoA [RHEA:36475]
  (9Z,12Z)-octadecadienoyl-CoA + malonyl-CoA + H(+) = (11Z,14Z)-3-oxoicosa-11,14-dienoyl-CoA + CO2 + CoA [RHEA:36503]
  (9Z)-octadecenoyl-CoA + malonyl-CoA + H(+) = 3-oxo-(11Z)-eicosenoyl-CoA + CO2 + CoA [RHEA:36511]
  (9Z,12Z,15Z)-octadecatrienoyl-CoA + malonyl-CoA + H(+) = (11Z,14Z,17Z)-3-oxoeicosatrienoyl-CoA + CO2 + CoA [RHEA:36523]
  (11Z)-octadecenoyl-CoA + malonyl-CoA + H(+) = 3-oxo-(13Z)-eicosenoyl-CoA + CO2 + CoA [RHEA:39679]
  (9Z)-hexadecenoyl-CoA + malonyl-CoA + H(+) = 3-oxo-(11Z)-octadecenoyl-CoA + CO2 + CoA [RHEA:39675]
  (6Z,9Z,12Z)-octadecatrienoyl-CoA + malonyl-CoA + H(+) = 3-oxo-(8Z,11Z,14Z)-eicosatrienoyl-CoA + CO2 + CoA [RHEA:35379]
  (6Z,9Z,12Z,15Z)-octadecatetraenoyl-CoA + malonyl-CoA + H(+) = 3-oxo-(8Z,11Z,14Z,17Z)-eicosatetraenoyl-CoA + CO2 + CoA [RHEA:35391]
Member: acyl-CoA 6-desaturase (EC 1.14.19.3). Genes: LOC100086288 (A0A6I8NAX3)
  (9Z,12Z)-octadecadienoyl-CoA + 2 Fe(II)-[cytochrome b5] + O2 + 2 H(+) = (6Z,9Z,12Z)-octadecatrienoyl-CoA + 2 Fe(III)-[cytochrome b5] + 2 H2O [RHEA:47140]
  (9Z,12Z,15Z)-octadecatrienoyl-CoA + 2 Fe(II)-[cytochrome b5] + O2 + 2 H(+) = (6Z,9Z,12Z,15Z)-octadecatetraenoyl-CoA + 2 Fe(III)-[cytochrome b5] + 2 H2O [RHEA:47144]
  (11Z,14Z)-eicosadienoyl-CoA + 2 Fe(II)-[cytochrome b5] + O2 + 2 H(+) = (8Z,11Z,14Z)-eicosatrienoyl-CoA + 2 Fe(III)-[cytochrome b5] + 2 H2O [RHEA:39567]
  (11Z,14Z,17Z)-eicosatrienoyl-CoA + 2 Fe(II)-[cytochrome b5] + O2 + 2 H(+) = (8Z,11Z,14Z,17Z)-eicosatetraenoyl-CoA + 2 Fe(III)-[cytochrome b5] + 2 H2O [RHEA:39571]
  (11E)-octadecenoyl-CoA + 2 Fe(II)-[cytochrome b5] + O2 + 2 H(+) = (6Z,11E)-octadecadienoyl-CoA + 2 Fe(III)-[cytochrome b5] + 2 H2O [RHEA:46064]
  (9Z,12Z,15Z,18Z,21Z)-tetracosapentaenoyl-CoA + 2 Fe(II)-[cytochrome b5] + O2 + 2 H(+) = (6Z,9Z,12Z,15Z,18Z,21Z)-tetracosahexaenoyl-CoA + 2 Fe(III)-[cytochrome b5] + 2 H2O [RHEA:36999]
Member: acyl-CoA 6-desaturase (EC 1.14.19.3). Genes: LOC100086288 (A0A6I8N7H0)
  (9Z,12Z,15Z)-octadecatrienoyl-CoA + 2 Fe(II)-[cytochrome b5] + O2 + 2 H(+) = (6Z,9Z,12Z,15Z)-octadecatetraenoyl-CoA + 2 Fe(III)-[cytochrome b5] + 2 H2O [RHEA:47144]
  (9Z,12Z)-octadecadienoyl-CoA + 2 Fe(II)-[cytochrome b5] + O2 + 2 H(+) = (6Z,9Z,12Z)-octadecatrienoyl-CoA + 2 Fe(III)-[cytochrome b5] + 2 H2O [RHEA:47140]
  (11Z,14Z)-eicosadienoyl-CoA + 2 Fe(II)-[cytochrome b5] + O2 + 2 H(+) = (8Z,11Z,14Z)-eicosatrienoyl-CoA + 2 Fe(III)-[cytochrome b5] + 2 H2O [RHEA:39567]
  (11Z,14Z,17Z)-eicosatrienoyl-CoA + 2 Fe(II)-[cytochrome b5] + O2 + 2 H(+) = (8Z,11Z,14Z,17Z)-eicosatetraenoyl-CoA + 2 Fe(III)-[cytochrome b5] + 2 H2O [RHEA:39571]
  (9Z,12Z,15Z,18Z,21Z)-tetracosapentaenoyl-CoA + 2 Fe(II)-[cytochrome b5] + O2 + 2 H(+) = (6Z,9Z,12Z,15Z,18Z,21Z)-tetracosahexaenoyl-CoA + 2 Fe(III)-[cytochrome b5] + 2 H2O [RHEA:36999]
  (11E)-octadecenoyl-CoA + 2 Fe(II)-[cytochrome b5] + O2 + 2 H(+) = (6Z,11E)-octadecadienoyl-CoA + 2 Fe(III)-[cytochrome b5] + 2 H2O [RHEA:46064]
Member: acyl-CoA 6-desaturase (EC 1.14.19.3). Genes: LOC100086288 (A0A6I8N6K6)
  (9Z,12Z,15Z)-octadecatrienoyl-CoA + 2 Fe(II)-[cytochrome b5] + O2 + 2 H(+) = (6Z,9Z,12Z,15Z)-octadecatetraenoyl-CoA + 2 Fe(III)-[cytochrome b5] + 2 H2O [RHEA:47144]
  (9Z,12Z)-octadecadienoyl-CoA + 2 Fe(II)-[cytochrome b5] + O2 + 2 H(+) = (6Z,9Z,12Z)-octadecatrienoyl-CoA + 2 Fe(III)-[cytochrome b5] + 2 H2O [RHEA:47140]
  (11Z,14Z,17Z)-eicosatrienoyl-CoA + 2 Fe(II)-[cytochrome b5] + O2 + 2 H(+) = (8Z,11Z,14Z,17Z)-eicosatetraenoyl-CoA + 2 Fe(III)-[cytochrome b5] + 2 H2O [RHEA:39571]
  (11Z,14Z)-eicosadienoyl-CoA + 2 Fe(II)-[cytochrome b5] + O2 + 2 H(+) = (8Z,11Z,14Z)-eicosatrienoyl-CoA + 2 Fe(III)-[cytochrome b5] + 2 H2O [RHEA:39567]
  (9Z,12Z,15Z,18Z,21Z)-tetracosapentaenoyl-CoA + 2 Fe(II)-[cytochrome b5] + O2 + 2 H(+) = (6Z,9Z,12Z,15Z,18Z,21Z)-tetracosahexaenoyl-CoA + 2 Fe(III)-[cytochrome b5] + 2 H2O [RHEA:36999]
  (11E)-octadecenoyl-CoA + 2 Fe(II)-[cytochrome b5] + O2 + 2 H(+) = (6Z,11E)-octadecadienoyl-CoA + 2 Fe(III)-[cytochrome b5] + 2 H2O [RHEA:46064]
Other members. Genes: LOC100086312 (F7BLT5), LOC100084268 (F7FYG9)
